Sulfur metabolism in Clostridium saccharoperbutylacetonicum N1 4 HMT
Subsystem of AGORA2 Clostridium saccharoperbutylacetonicum N1 4 HMT, a genome-scale metabolic model of Clostridium saccharoperbutylacetonicum N1 4 HMT, version 2.01. It holds 8 reactions and 19 genes.

1. Adenosine phosphosulfate reductase (2-demethylmenaquinone) (APSRdmq)
   2-Demethylmenaquinol 8 + Phosphoadenosine phosphosulfate => 2-Demethylmenaquinone 8 + 2 H+ + adenosine 3,5-bismonophosphate(4-) + Sulfite  (cytosol)
   Genes: 931276.4.peg.2605 and 931276.4.peg.2606

2. AMP,sulfite:(FAD) oxidoreductase (AMPSO3OX), EC 1.8.99.2
   AMP + FAD + 2 H+ + Sulfite <=> 5-adenylyl sulfate(2-) + FADH2  (cytosol)
   Genes: g.32397.CDS.3251 and g.32397.CDS.3198

3. Sulfite reductase (ferredoxin), irreversible (FXXRDOi)
   3 Reduced ferredoxin + 2 H+ + Sulfite => 3 Oxidized ferredoxin + 3 H2O + Hydrogen sulfide  (cytosol)
   Genes: g.32397.CDS.2036 or g.32397.CDS.4714

4. Thiosulfate thiol sulfurtransferase (TSULST)
   2 Reduced glutathione + thiosulfate(2-) <=> Oxidized glutathione + Hydrogen sulfide + Sulfite  (cytosol)
   Genes: g.32397.CDS.1000 or g.32397.CDS.1757 or g.32397.CDS.4941 or g.32397.CDS.2242 or g.32397.CDS.5215

5. sulfite reductase (NADPH2) (SULRi), EC 1.8.1.2
   5 H+ + 3 NADPH + Sulfite => 3 H2O + Hydrogen sulfide + 3 NADP+  (cytosol)
   Genes: 931276.4.peg.2565 and 931276.4.peg.2566 and 931276.4.peg.2567

6. Adenosine phosphosulfate reductase (Menaquinol) (APSRmq), EC 1.8.4.8
   Menaquinol 8 + Phosphoadenosine phosphosulfate => 2 H+ + Menaquinone 8 + adenosine 3,5-bismonophosphate(4-) + Sulfite  (cytosol)

7. Sulfate adenyltransferase (SADT2), EC 2.7.7.4
   ATP + GTP + H2O + sulfate => 5-adenylyl sulfate(2-) + GDP + phosphate + Diphosphate  (cytosol)
   Genes: 931276.4.peg.2603 or 931276.4.peg.2604

8. Thioredoxin reductase (EC 1.8.1.9) (TRDRr)
   H+ + NADPH + Oxidized thioredoxin <=> NADP+ + Reduced thioredoxin  (cytosol)
   Genes: g.32397.CDS.1259 or g.32397.CDS.1383 or g.32397.CDS.5239

Genes: g.32397.CDS.3251, g.32397.CDS.3198, 931276.4.peg.2605, 931276.4.peg.2606, g.32397.CDS.2036, g.32397.CDS.4714, 931276.4.peg.2603, 931276.4.peg.2604, 931276.4.peg.2565, 931276.4.peg.2566, 931276.4.peg.2567, g.32397.CDS.1259, g.32397.CDS.1383, g.32397.CDS.5239, g.32397.CDS.1000, g.32397.CDS.1757, g.32397.CDS.4941, g.32397.CDS.2242, g.32397.CDS.5215